Molybdopterin biosynthesis in Candidatus Pseudothioglobus singularis PS1

Genome GCF_001281385.1 (Gammaproteobacteria); 11 of 12 orthologous groups present.

- ModA, ABC-type molybdate transport system, periplasmic component (COG0725): W908_RS08040 (WP_053820662.1, 256 aa)
- ModB, ABC-type molybdate transport system, permease component (COG4149): W908_RS08035 (WP_053820661.1, 228 aa)
- ModC, ABC-type molybdate transport system, ATPase component (COG4148): W908_RS08030 (WP_053820660.1, 353 aa)
- MoaA, GTP 3',8-cyclase MoaA (COG2896; EC 4.1.99.22): W908_RS06020 (WP_053820355.1, 331 aa)
- MoaC, Molybdenum cofactor biosynthesis enzyme MoaC (COG0315; EC 4.6.1.17): W908_RS06015 (WP_020024881.1, 157 aa)
- MoaE, Molybdopterin synthase catalytic subunit MoaE (COG0314; EC 2.8.1.12): W908_RS06000 (WP_053820352.1, 152 aa)
- MoaD, Molybdopterin synthase sulfur carrier subunit MoaD (COG1977; EC 2.8.1.12): W908_RS06025 (WP_020029041.1, 78 aa)
- MobA, Molybdopterin-guanine dinucleotide biosynthesis protein A (COG0746; EC 2.7.7.77): W908_RS06005 (WP_053820353.1, 190 aa)
- ThiF, Molybdopterin biosynthesis adenylyltransferase (COG0476; EC 2.7.7.80): W908_RS05730 (WP_053820311.1, 249 aa)
- MoeA, Molybdopterin Mo-transferase (COG0303; EC 2.10.1.1): W908_RS06010 (WP_053820354.1, 420 aa)
- MoaB, Molybdopterin adenylyltransferase MoaB/MogA (COG0521; EC 2.7.7.75): W908_RS06030 (WP_200908874.1, 176 aa)
Not found in this genome: MobB (COG1763)
